# Chlorocyclohexane and chlorobenzene degradation - Streptomyces nigra
KEGG pathway snz00361
Organism: Streptomyces nigra (Prokaryotes > Bacteria > Actinomycetota > Streptomyces)
The steps and any description are KEGG's general ones. This genome's genes are matched to them by orthology.
Only part of this genome's gene assignments is listed here.
Class: Metabolism > Xenobiotics biodegradation and metabolism

Reactions
Chloroacetic acid => Glycolate. Chloroacetic acid + H2O <=> Glycolate + Hydrochloric acid (R05287, EC 3.8.1.2, 3.8.1.3). Catalysed by 2-haloacid dehalogenase: DC008_00550; haloacetate dehalogenase: DC008_32085.
